# Carbohydrate metabolism > starch metabolism > degradation > dephosphorylation

Organism: Solanum lycopersicum
Source: MapMan bin assignment (PLAZA 5.0)

Carbohydrate metabolism > starch metabolism > degradation > dephosphorylation > phosphoglucan phosphatase (SEX4) (2):
LOC101266501, ptpkis1

Carbohydrate metabolism > starch metabolism > degradation > dephosphorylation > phosphoglucan phosphatase (LSF2) (1):
- Solyc06g050230.4

Carbohydrate metabolism > starch metabolism > degradation > dephosphorylation > alpha-amylase-binding scaffold protein (LSF1) (2):
Solyc12g062260.2 Solyc12g062250.2

Identifier: 3.2.3.2
Parent bin: Carbohydrate metabolism > starch metabolism > degradation
Child terms with annotated genes: Carbohydrate metabolism > starch metabolism > degradation > dephosphorylation > phosphoglucan phosphatase (SEX4) (2); Carbohydrate metabolism > starch metabolism > degradation > dephosphorylation > phosphoglucan phosphatase (LSF2) (1); Carbohydrate metabolism > starch metabolism > degradation > dephosphorylation > alpha-amylase-binding scaffold protein (LSF1) (2)
